L-serine biosynthesis in Takifugu flavidus

Class: Amino-acid biosynthesis. Proteins placed by automatic annotation (unreviewed entries).

Sub-pathway: L-serine from 3-phospho-D-glycerate
Step 1 of 3: phosphoglycerate dehydrogenase (EC 1.1.1.95). Genes: D4764_01G0006030 (A0A5C6PPU3)
  (2R)-3-phosphoglycerate + NAD(+) = 3-phosphooxypyruvate + NADH + H(+) [RHEA:12641]
Step 2 of 3: phosphoserine transaminase (EC 2.6.1.52). Genes: D4764_05G0003850 (A0A5C6MZJ0)
  O-phospho-L-serine + 2-oxoglutarate = 3-phosphooxypyruvate + L-glutamate [RHEA:14329]
  4-(phosphooxy)-L-threonine + 2-oxoglutarate = (R)-3-hydroxy-2-oxo-4-phosphooxybutanoate + L-glutamate [RHEA:16573]
Step 3 of 3: phosphoserine phosphatase (EC 3.1.3.3). Genes: D4764_12G0006730 (A0A5C6PCW9)
  O-phospho-D-serine + H2O = D-serine + phosphate [RHEA:24873]
  O-phospho-L-serine + H2O = L-serine + phosphate [RHEA:21208]
